Organism: Chenopodium quinoa
Source: MapMan bin assignment (MapMan store resource 546)

1-aminocyclopropane-1-carboxylate (ACC) synthase (8):
aur62010746-ra, aur62022615-ra, aur62019750-ra, aur62004042-ra, aur62007557-ra, aur62031241-ra, aur62004409-ra, aur62027462-ra

1-aminocyclopropane-1-carboxylate (ACC) oxidase (8):
aur62027482-ra, aur62033994-ra, aur62017585-ra, aur62007720-ra, aur62021892-ra, aur62012765-ra, aur62015125-ra, aur62013422-ra

Substrate adaptor of regulatory CUL3-BTB ubiquitin ligase (4):
aur62011977-ra, aur62030506-ra, aur62030787-ra, aur62032287-ra

MapMan bin: Phytohormone action > ethylene > biosynthesis
Identifier: 11.5.1
Parent bin: Phytohormone action > ethylene
Child terms with annotated genes: Phytohormone action > ethylene > biosynthesis > 1-aminocyclopropane-1-carboxylate (ACC) synthase (8); Phytohormone action > ethylene > biosynthesis > 1-aminocyclopropane-1-carboxylate (ACC) oxidase (8); Phytohormone action > ethylene > biosynthesis > substrate adaptor of regulatory CUL3-BTB ubiquitin ligase (ETO) (4)
